Sucrose metabolism in Quercus lobata

Class: Glycan biosynthesis. Proteins placed by automatic annotation (unreviewed entries).

Other members. Genes: QL12p040307 (A0A7N2N5B9), LOC115975423 (A0A7N2QYZ4)
